Cyth2
Organism: Rattus norvegicus (translated from human by orthology)
Evidence: text mining, prediction, high-throughput screens or automatic expansion of pathway diagrams; not curated as such by hand
Identifier: A0A8I6AS05

Text-mined or predicted regulation:
1. Transcription factors without a cited paper, each regulates transcription of Cyth2: Cebpz, Foxj2, Mynn, Rara, Six5 [ReMap, DoRothEA confidence D]; E2f4, Egr1, Ets1, Fos [PAZAR, DoRothEA confidence D]; Ep300 [ENCODE-distal]; Irf3 [ARACNe-GTEx, ReMap, DoRothEA confidence C]; Sp1 [ENCODE-proximal, ReMap, DoRothEA confidence D]; Sp2 [ENCODE-proximal]